Entner-Doudoroff pathway in Kushneria konosiri

Class: Carbohydrate metabolism. Proteins placed by automatic annotation (unreviewed entries).

Member: phosphogluconate dehydratase (EC 4.2.1.12). Genes: edd (B9G99_16635, A0A2Z2HKT4)
  6-phospho-D-gluconate = 2-dehydro-3-deoxy-6-phospho-D-gluconate + H2O [RHEA:17277]
